# External stimuli response > light > red/far red light > phytochrome photoreceptor (PHY)

Organism: Saccharum spontaneum
Source: MapMan bin assignment (PLAZA 5.0)

Genes assigned to this bin (13):
- Sspon.01G0008330-1A
- Sspon.01G0008330-1P
- Sspon.01G0008330-2B
- Sspon.01G0008330-4D
- Sspon.01G0027320-1A
- Sspon.01G0027320-2C
- Sspon.01G0027350-1A
- Sspon.01G0027350-2C
- Sspon.01G0027350-3D
- Sspon.01G0049290-1B
- Sspon.01G0049290-1P
- Sspon.01G0049290-2C
- Sspon.01G0049290-3D

Identifier: 26.1.1.1
Parent bin: External stimuli response > light > red/far red light
